L-histidine biosynthesis in Monilinia fructicola

Class: Amino-acid biosynthesis. Proteins placed by automatic annotation (unreviewed entries).

Sub-pathway: L-histidine from 5-phospho-alpha-D-ribose 1-diphosphate
Step 1 of 9: ATP phosphoribosyltransferase (EC 2.4.2.17). Genes: EYC84_006661 (A0A5M9K6S9)
  1-(5-phospho-beta-D-ribosyl)-ATP + diphosphate = 5-phospho-alpha-D-ribose 1-diphosphate + ATP [RHEA:18473]
Step 3 of 9: phosphoribosyl-AMP cyclohydrolase (EC 3.5.4.19); phosphoribosyl-ATP diphosphatase (EC 3.6.1.31); histidinol dehydrogenase (EC 1.1.1.23). Genes: EYC84_004103 (A0A5M9K336)
  1-(5-phospho-beta-D-ribosyl)-5'-AMP + H2O = 1-(5-phospho-beta-D-ribosyl)-5-[(5-phospho-beta-D-ribosylamino)methylideneamino]imidazole-4-carboxamide [RHEA:20049]
  1-(5-phospho-beta-D-ribosyl)-ATP + H2O = 1-(5-phospho-beta-D-ribosyl)-5'-AMP + diphosphate + H(+) [RHEA:22828]
  L-histidinol + 2 NAD(+) + H2O = L-histidine + 2 NADH + 3 H(+) [RHEA:20641]
Step 4 of 9: 1-(5-phosphoribosyl)-5-[(5-phosphoribosylamino)methylideneamino]imidazole-4-carboxamide isomerase (EC 5.3.1.16). Genes: EYC84_007350 (A0A5M9JG09)
  1-(5-phospho-beta-D-ribosyl)-5-[(5-phospho-beta-D-ribosylamino)methylideneamino]imidazole-4-carboxamide = 5-[(5-phospho-1-deoxy-D-ribulos-1-ylimino)methylamino]-1-(5-phospho-beta-D-ribosyl)imidazole-4-carboxamide [RHEA:15469]
Step 5 of 9: imidazole glycerol-phosphate synthase (EC 4.3.2.10); glutaminase (EC 3.5.1.2). Genes: EYC84_001030 (A0A5M9JR29)
  5-[(5-phospho-1-deoxy-D-ribulos-1-ylimino)methylamino]-1-(5-phospho-beta-D-ribosyl)imidazole-4-carboxamide + L-glutamine = D-erythro-1-(imidazol-4-yl)glycerol 3-phosphate + 5-amino-1-(5-phospho-beta-D-ribosyl)imidazole-4-carboxamide + L-glutamate + H(+) [RHEA:24793]
  L-glutamine + H2O = L-glutamate + NH4(+) [RHEA:15889]
Step 6 of 9: imidazoleglycerol-phosphate dehydratase (EC 4.2.1.19). Genes: EYC84_003224 (A0A5M9JVZ2)
  D-erythro-1-(imidazol-4-yl)glycerol 3-phosphate = 3-(imidazol-4-yl)-2-oxopropyl phosphate + H2O [RHEA:11040]
Step 8 of 9: histidinol-phosphatase (EC 3.1.3.15). Genes: EYC84_000241 (A0A5M9JQC1)
  L-histidinol phosphate + H2O = L-histidinol + phosphate [RHEA:14465]
